1,2-propanediol degradation in Cohnella abietis

Class: Polyol metabolism. Proteins placed by automatic annotation (unreviewed entries).

Member: phosphate propanoyltransferase (EC 2.3.1.222). Genes: KCTCHS21_37490 (A0A3T1D8D8)
  propanoyl-CoA + phosphate = propanoyl phosphate + CoA [RHEA:28046]
